Glutathione metabolism - Candidatus Pantoea carbekii US
KEGG pathway pck00480
Organism: Candidatus Pantoea carbekii US (Prokaryotes > Bacteria > Enterobacteria > Pantoea)
The steps and any description are KEGG's general ones. This genome's genes are matched to them by orthology.
Class: Metabolism > Metabolism of other amino acids

## Glutathione biosynthesis, glutamate => glutathione (module M00118, complete in this genome)
Step 1: L-Glutamate => gamma-L-Glutamyl-L-cysteine. ATP + L-Glutamate + L-Cysteine <=> ADP + Orthophosphate + gamma-L-Glutamyl-L-cysteine (R00894, EC 6.3.2.2). Catalysed by glutamate---cysteine ligase: BMSBPS_0649.
Step 2: gamma-L-Glutamyl-L-cysteine => Glutathione. ATP + gamma-L-Glutamyl-L-cysteine + Glycine <=> ADP + Orthophosphate + Glutathione (R00497, EC 6.3.2.3). Catalysed by glutathione synthase: BMSBPS_0800.

## Further reactions
Cys-Gly => Glycine + L-Cysteine. Cys-Gly + H2O <=> L-Cysteine + Glycine (R00899, EC 3.4.11.1). Catalysed by leucyl aminopeptidase: BMSBPS_0145.
R-S-Cysteinylglycine => S-Substituted L-cysteine + Glycine. R-S-Cysteinylglycine + H2O <=> S-Substituted L-cysteine + Glycine (R04951, EC 3.4.11.1). Catalysed by leucyl aminopeptidase: BMSBPS_0145.
NADP+ => NADPH. Isocitrate + NADP+ <=> 2-Oxoglutarate + CO2 + NADPH + H+ (R00267, EC 1.1.1.42). Catalysed by isocitrate dehydrogenase: BMSBPS_0299.
NADP+ => NADPH. 6-Phospho-D-gluconate + NADP+ <=> D-Ribulose 5-phosphate + CO2 + NADPH + H+ (R01528, EC 1.1.1.44). Catalysed by 6-phosphogluconate dehydrogenase: BMSBPS_0196.
NADP+ => NADPH. beta-D-Glucose 6-phosphate + NADP+ <=> D-Glucono-1,5-lactone 6-phosphate + NADPH + H+ (R02736, EC 1.1.1.363, 1.1.1.49). Catalysed by glucose-6-phosphate 1-dehydrogenase: BMSBPS_0228.

## Modules complete in this genome
Glutathione biosynthesis, glutamate => glutathione (M00118)
